A KEGG organism pathway
Organism: Desulfotalea psychrophila (Prokaryotes > Bacteria > Thermodesulfobacteriota > Desulfotalea)
Derived from the reference map by orthology, which does not show that the pathway is active here.

Interactions and regulation (reference wiring, genes placed by orthology):
* Key: -> activation, -| inhibition, => induced expression, =| repressed expression, --- binding, -+- dissociation, ..> indirect effect, -/- lost interaction, ... state change.
* Orthophosphate is linked to DP1886 [phoR] (relation type not given)
* DP1886 [phoR] -> DP1885 [phoB1] (phosphorylation)
* DP0929 [glnD] -> DP0327 [glnB]/DP0928 [glnB]
* Zinc cation/Lead is linked to DP0375 [zraS]/DP2635 [zraS]/DP2891 [zraS] (relation type not given)
* DP0375 [zraS]/DP2635 [zraS]/DP2891 [zraS] -> DP0376 [zraR]/DP1446 [zraR] (phosphorylation)
* Nitrogen is linked to DP2822 [ntrY] (relation type not given)
* DP2822 [ntrY] -> DP2823 [ntrX] (phosphorylation)
* DP2823 [ntrX] => DP0709 [nifA]
* DP2722 [pilS] -> the complex of DP2721 [pilR] + DP0442 [rpoN] (phosphorylation)
* the complex of DP2721 [pilR] + DP0442 [rpoN] => DP1452 [pilA] group (DP1452 [pilA], DP1455 [pilA], DP1464 [pilA], DP2041 [pilA])
* the complex of DP2642 [cheA] + DP0161 [mcp] group (DP0161 [mcp], DP0468 [mcp], DP0962 [mcp], DP0963 [mcp], DP0978 [mcp], DP0979 [mcp], DP0985 [mcp], DP0987 [mcp], DP1276 [mcp], DP1897 [mcp], DP1899 [mcp], DP2360 [mcp], DP2705 [mcp], DP2993 [mcp]) + DP2359 [cheW]/DP2643 [cheW] -> DP1554 [cheY]/DP2651 [cheY]; DP1791 [cheB]/DP2586 [cheB]/DP2644 [cheB] (phosphorylation)
* DP1791 [cheB]/DP2586 [cheB]/DP2644 [cheB] -| DP0161 [mcp] group (demethylation)
* DP1792 [cheR]/DP2645 [cheR] -> DP0161 [mcp] group (methylation)
* DP2687 [flgM] -| DP2678 [fliA]

Genes:
* DP1886: related to two-component system sensor histidine kinase (Pho family) [K07636; EC 2.7.13.3]
* DP1885: related to two-component system response regulator (Pho family) [K07658]
* DP1232: related to phosphate ABC transporter, periplasmic substrate binding protein [K02040]
* DP1881: related to phosphate ABC transporter, periplasmic binding protein [K02040]
* DP2355: probable acid phosphatase [K09474; EC 3.1.3.2]
* DP2365: probable acid phosphatase [K09474; EC 3.1.3.2]
* DP0308: related to serine proteinase [K04771; EC 3.4.21.107]
* DP0755: probable serine protease DegQ [Precursor] [K04771; EC 3.4.21.107]
* DP0373: related to outer membrane protein TolC [Precursor] [K07796]
* DP0372: probable cobalt-zinc-cadmium resistance protein (CzcB) [K07798]
* DP0371: probable cation efflux system protein (CzcA) [K07787]
* DP1661: related to flagellin [K02406]
* DP2693: probable flagellin (FliC) [K02406]
* DP2678: related to RNA polymerase sigma factor (FliA) [K02405]
* DP2665: related to flagellar motor apparatus (MotA) [K02556]
* DP0535: conserved hypothetical membrane protein [K07793]
* DP2244: hypothetical membrane protein [K07793]
* DP0536: hypothetical membrane protein [K07794]
* DP2245: unknown protein [K07794]
* DP0278: related to chromosomal replication initiator protein DnaA [K02313]
* DP2746: probable DcuB (anaerobic C4-dicarboxylate transporter) [K07792]
* DP2203: related to NAD-dependent malic enzyme [K00027; EC 1.1.1.38]
* DP2691: probable carbon storage regulator (CsrA) [K03563]
* DP1538: related to pilus assembly protein pilin subunit [K02651]
* DP1539: related to pilus assembly protein pilin subunit [K02651]
* DP1536: hypothetical protein [K02279]
* DP1535: conserved hypothetical protein [K02280]
* DP1531: related to septum site-determining protein (MinD) [K02282]
* DP1530: probable secretory protein kinase [K02283; EC 7.4.2.8]
* DP1529: related to TadB [K12510]
* DP1528: hypothetical membrane protein [K12511]
* DP0929: probable [Protein-PII] uridylyltransferase [K00990; EC 2.7.7.59]
* DP0327: probable nitrogen regulatory protein P-II [K04751]
* DP0928: probable nitrogen regulatory protein P-II [K04751]
* DP0930: probable glutamine synthetase [K01915; EC 6.3.1.2]
* DP2822: related to two-component system sensor histidine kinase (Ntr family) [K13598; EC 2.7.13.3]
* DP2823: related to two-component system response regulator (Ntr family) [K13599]
* DP0709: related to nitrogen fixation protein (AnfA) [K02584]
* DP0375: related to two-component system sensor histidine kinase (Ntr family) [K07709; EC 2.7.13.3]
* DP2635: related to two-component system sensor histidine kinase (Ntr family) [K07709; EC 2.7.13.3]
* DP2891: related to two-component system sensor histidine kinase (Ntr family) [K07709; EC 2.7.13.3]
* DP0376: probable two-component system response regulator (Ntr family) [K07713]
* DP1446: probable two-component system response regulator (Ntr family) [K07713]
* DP0477: probable sigma-54-dependent transcriptional regulator [K07714]
* DP2722: related to two-component system sensor histidine kinase (Ntr family) [K02668; EC 2.7.13.3]
* DP2721: related to two-component system response regulator (Ntr family) [K02667]
* DP0442: probable RNA polymerase sigma-54 factor [K03092]
* DP1452: related to fimbrial protein [Precursor] [K02650]
* DP1455: related to prepilin peptidase dependent protein D [Precursor] [K02650]
* DP1464: related to prepilin peptidase dependent protein D [Precursor] [K02650]
* DP2041: related to fimbrial protein [Precursor] [K02650]
* DP0160: related to periplasmic [NiFeSe] hydrogenase, small subunit [Precursor] [K06282; EC 1.12.99.6]
* hynB (DP0574): probable Ni/Fe-hydrogenase, small subunit [K06282; EC 1.12.99.6]
* hynA (DP0575): probable Ni/Fe-hydrogenase, large subunit [K06281; EC 1.12.99.6]
* hynC (DP0576): probable Ni/Fe-hydrogenase, cytochrome subunit [K03620]
* DP1792: related to chemotaxis protein methyltransferase (CheR) [K00575; EC 2.1.1.80]
* DP2645: related to chemotaxis protein methyltransferase CheR [K00575; EC 2.1.1.80]
* DP0161: related to methyl-accepting chemotaxis protein (TlpB) [K03406]
* DP0468: related to methyl-accepting chemotaxis protein [K03406]
* DP0962: related to methyl-accepting chemotaxis protein [K03406]
* DP0963: related to methyl-accepting chemotaxis protein [K03406]
* DP0978: related to methyl-accepting chemotaxis protein [K03406]
* DP0979: related to methyl-accepting chemotaxis protein [K03406]
* DP0985: related to methyl-accepting chemotaxis protein [K03406]
* DP0987: related to methyl-accepting chemotaxis protein [K03406]
* DP1276: related to methyl-accepting chemotaxis protein [K03406]
* DP1897: related to methyl-accepting chemotaxis protein (TlpB) [K03406]
* DP1899: related to methyl-accepting chemotaxis protein (TlpA) [K03406]
* DP2360: related to methyl-accepting chemotaxis protein [K03406]
* DP2705: related to methyl-accepting chemotaxis protein [K03406]
* DP2993: probable methyl-accepting chemotaxis protein (McpB) [K03406]
* DP2359: related to purine-binding chemotaxis protein [K03408]
* DP2643: related to purine-binding chemotaxis protein CheW [K03408]
* DP2642: related to two-component system sensory/regulatory protein (Che family) [K03407; EC 2.7.13.3]
* DP1554: related to two-component system response regulator (Che family) [K03413]
* DP2651: related to two-component system response regulator (Che family) [K03413]
* DP1791: related to MCP-glutamate methylesterase (CheB) [K03412; EC 3.1.1.61, 3.5.1.44]
* DP2586: related to two-component system response regulator (Che family) [K03412; EC 3.1.1.61, 3.5.1.44]
* DP2644: related to two-component system response regulator (Che family) [K03412; EC 3.1.1.61, 3.5.1.44]
* DP0444: probable DctP (periplasmic C4-dicarboxylate binding protein) [K11688]
* DP0483: probable DctP (periplasmic C4-dicarboxylate binding protein) [K11688]
* DP0486: probable DctP (periplasmic C4-dicarboxylate binding protein) [K11688]
* DP0493: probable DctP (periplasmic C4-dicarboxylate binding protein) [K11688]
* DP0597: probable DctP (periplasmic C4-dicarboxylate binding protein) [K11688]
* DP1189: probable DctP (periplasmic C4-dicarboxylate binding protein) [K11688]
* DP1359: probable DctP (periplasmic C4-dicarboxylate binding protein) [K11688]
* DP1510: probable DctP (periplasmic C4-dicarboxylate binding protein) [K11688]
* DP3054: probable DctP (periplasmic C4-dicarboxylate binding protein) [K11688]
* DP3055: probable DctP (periplasmic C4-dicarboxylate binding protein) [K11688]
* DP0445: probable DctQ (C4-dicarboxylate permease, small subunit) [K11689]
* DP0485: probable DctQ (C4-dicarboxylate permease, small subunit) [K11689]
* DP0488: probable DctQ (C4-dicarboxylate permease, small subunit) [K11689]
* DP0596: probable DctQ (C4-dicarboxylate permease, small subunit) [K11689]
* DP1188: probable DctQ (C4-dicarboxylate permease, small subunit) [K11689]
* DP1358: probable DctQ (C4-dicarboxylate permease, small subunit) [K11689]
* DP1511: probable DctQ (C4-dicarboxylate permease, small subunit) [K11689]
* DP0446: probable C4-dicarboxylate permease (large subunit), probably cold-shock inducible [K11690]
* DP0484: probable DctM (C4-dicarboxylate permease, large subunit) [K11690]
* DP0487: probable DctM (C4-dicarboxylate permease, large subunit) [K11690]
* DP0595: probable DctM (C4-dicarboxylate permease, large subunit) [K11690]
* DP1187: probable DctM (C4-dicarboxylate permease, large subunit) [K11690]
* DP1357: probable DctM (C4-dicarboxylate permease, large subunit) [K11690]
* DP1512: probable DctM (C4-dicarboxylate permease, large subunit) [K11690]
* DP3053: probable DctMQ fusion protein (C4-dicarboxylate transporter) [K21393]
* DP0926: probable cytochrome D ubiquinol oxidase, subunit I [K00425; EC 7.1.1.7]
* DP0925: probable cytochrome d ubiquinol oxidase, subunit II [K00426; EC 7.1.1.7]
* DPPB86: related to capsular polysaccharide export protein [K01991]
* DP2687: similar to regulator of flagellin synthesis, FlgM (partial length) [K02398]

This pathway is Two-component system - Desulfotalea psychrophila.
KEGG pathway dps02020
Class: Environmental Information Processing > Signal transduction

Two-component signal transduction systems enable bacteria to sense, respond, and adapt to changes in their environment or in their intracellular state. Each two-component system consists of a sensor protein-histidine kinase (HK) and a response regulator (RR). In the prototypical two-component pathway, the sensor HK phosphorylates its own conserved His residue in response to a signal(s) in the environment. Subsequently, the phosphoryl group of HK is transferred onto a specific Asp residue on the RR. The activated RR can then effect changes in cellular physiology, often by regulating gene expression. Two-component pathways thus often enable cells to sense and respond to stimuli by inducing changes in transcription.
